pAo_NRRL_3488 (panAsp-GEM): Transport, plasma membrane (Amino acids)
Organism: Aspergillus oryzae
22 reactions and 15 genes.

1. Amino acid permease
   L-alanine [extracellular] => L-alanine [cytoplasm]
   Genes: cluster_2633 or cluster_3077 or cluster_6259 or cluster_6387 or cluster_7037

2. Amino acid permease
   L-arginine [extracellular] => L-arginine [cytoplasm]
   Genes: cluster_2633 or cluster_3077 or cluster_6259 or cluster_7037

3. Amino acid permease
   L-asparagine [extracellular] => L-asparagine [cytoplasm]
   Genes: cluster_2633 or cluster_3077 or cluster_6259 or cluster_6387 or cluster_7037

4. Amino acid permease
   L-aspartate [extracellular] => L-aspartate [cytoplasm]
   Genes: cluster_1920 or cluster_2633 or cluster_3077 or cluster_6259 or cluster_6387 or cluster_7037

5. Amino acid permease
   L-cysteine [extracellular] => L-cysteine [cytoplasm]
   Genes: cluster_2633 or cluster_3077 or cluster_6259 or cluster_7037

6. Amino acid permease
   glycine [extracellular] => glycine [cytoplasm]
   Genes: cluster_2633 or cluster_3077 or cluster_6259 or cluster_6387 or cluster_7037

7. Amino acid permease
   L-glutamate [extracellular] => L-glutamate [cytoplasm]
   Genes: cluster_1920 or cluster_2633 or cluster_3077 or cluster_6259 or cluster_6387 or cluster_7037

8. Amino acid permease
   L-glutamine [extracellular] => L-glutamine [cytoplasm]
   Genes: cluster_2633 or cluster_3077 or cluster_6259 or cluster_6387 or cluster_7037

9. Amino acid permease
   L-histidine [extracellular] => L-histidine [cytoplasm]
   Genes: cluster_2633 or cluster_3077 or cluster_6259 or cluster_7037

10. Amino acid permease
   L-isoleucine [extracellular] => L-isoleucine [cytoplasm]
   Genes: cluster_2633 or cluster_3077 or cluster_6259 or cluster_7037

11. Amino acid permease
   L-leucine [extracellular] => L-leucine [cytoplasm]
   Genes: cluster_2633 or cluster_3077 or cluster_6259 or cluster_7037

12. Amino acid permease
   L-methionine [extracellular] => L-methionine [cytoplasm]
   Genes: cluster_2633 or cluster_3077 or cluster_6259 or cluster_6458 or cluster_7037

13. Amino acid permease
   L-phenylalanine [extracellular] => L-phenylalanine [cytoplasm]
   Genes: cluster_2633 or cluster_3077 or cluster_6259 or cluster_7037

14. Amino acid permease
   L-proline [extracellular] => L-proline [cytoplasm]
   Genes: cluster_1308 or cluster_2633 or cluster_3077 or cluster_6259 or cluster_6820 or cluster_6993 or cluster_7037 or cluster_7151

15. Amino acid permease
   L-tryptophan [extracellular] => L-tryptophan [cytoplasm]
   Genes: cluster_2633 or cluster_3077 or cluster_6259 or cluster_7037

16. Amino acid permease
   L-tyrosine [extracellular] => L-tyrosine [cytoplasm]
   Genes: cluster_2633 or cluster_3077 or cluster_6259 or cluster_7037

17. Amino acid permease
   L-valine [extracellular] => L-valine [cytoplasm]
   Genes: cluster_2633 or cluster_3077 or cluster_6259 or cluster_7037

18. Amino acid permease
   L-serine [extracellular] => L-serine [cytoplasm]
   Genes: cluster_1920 or cluster_2633 or cluster_3077 or cluster_6259 or cluster_6387 or cluster_7037

19. Amino acid permease
   L-threonine [extracellular] => L-threonine [cytoplasm]
   Genes: cluster_2633 or cluster_3077 or cluster_6259 or cluster_7037

20. Amino acid permease
   L-lysine [extracellular] => L-lysine [cytoplasm]
   Genes: cluster_1613 or cluster_2633 or cluster_3077 or cluster_6259 or cluster_7037

21. Gaba specific permease
   gamma-aminobutyrate [extracellular] => gamma-aminobutyrate [cytoplasm]
   Genes: cluster_1870 or cluster_2940

22. Choline transport protein
   choline [extracellular] => choline [cytoplasm]
   Genes: cluster_443